Organism: Dokdonia sp. MED134
Source: GCF_000152925Cyc (gene list; steps from MetaCyc) (computationally predicted pathway/genome database)

Reaction steps:
1. L-tryptophan + dioxygen => N-Formyl-L-kynurenine (EC 1.13.11.11, 1.13.11.52)
2. N-Formyl-L-kynurenine + H2O => L-kynurenine + formate + H+ (EC 3.5.1.9)
3. L-kynurenine + H2O => H+ + L-alanine + anthranilate (EC 3.7.1.3)

Genes (2): MED134_RS12745, MED134_RS07735

The pathway described above is: L-tryptophan degradation I (via anthranilate)

Identifier: TRPCAT-PWY
Synonyms: anthranilate pathway
Pathway class: L-tryptophan Degradation
Part of: superpathway of aromatic compound degradation via 3-oxoadipate; L-tryptophan degradation XI (mammalian, via kynurenine); L-tryptophan degradation XII (Geobacillus); superpathway of aromatic compound degradation via 2-hydroxypentadienoate
Expected taxonomic range: Bacteria
References: PMID 803956, 6431906, 4316270, 9264543, 14592712, 4628622, 9628740, 14897807

Summary (from the reference record of this pathway):
The aerobic degradation of L-tryptophan by eukaryotes, often referred to as the kynurenine pathway, is the major route of L-tryptophan degradation in mammals (see L-tryptophan degradation III (eukaryotic)). The enzymology of the kynurenine pathway in humans and in yeasts has been largely elucidated over the last 20 years, and the genes for most of the enzymes have been identified. In contrast, a lot less is known about the aerobic degradation of L-tryptophan in bacteria. It was shown early on that certain unidentified Pseudomonads could oxidize tryptophan to catechol through kynurenine and anthranilate [PMID 14897807]. In some species of Pseudomonadaceae and Bacillaceae the oxidative degradation of exogenous L-tryptophan was implicated as a sole source of carbon and nitrogen [PMID 803956, 4316270, 4628622].

Tryptophan 2,3-dioxygenase (TDO; EC 1.13.11.11, 1.13.11.42) activity has been described in some bacteria [PMID 6431906], but no corresponding genes have been identified until recently. The fact that some bacteria can degrade kynurenine further suggested the presence of two additional enzymes, kynurenine formamidase and kynureninase. Based on sequence similarity to eukaryotic genes, the gene encoding kynureninase (KYN; EC 3.7.1.3) was cloned from Pseudomonas fluorescens [PMID 9264543], and the corresponding enzyme was characterized in detail [PMID 9628740]. Later, similarity to eukaryotic sequences revealed the bacterial gene encoding tryptophan dioxygenase in several bacteria [PMID 14592712]. Finally, chromosomal gene clustering analysis revealed the presence of the third gene, encoding kynurenine formamidase (EC 3.5.1.19) in an operon including the other two genes [PMID 14592712]. This functional prediction was experimentally verified by cloning, expression and enzymatic characterization of recombinant kynurenine formamidase orthologs from Bacillus cereus, Pseudomonas aeruginosa and Cupriavidus metallidurans CH34. In addition, functional expression in Escherichia coli of the Cupriavidus metallidurans CH34 putative kynBAU operon encoding all three genes confirmed the function of this operon [PMID 14592712].
